A KEGG organism pathway
Organism: Acidianus manzaensis (Prokaryotes > Archaea > Thermoproteota > Acidianus)
Projected from a reference pathway through KEGG orthologs, so not all of it need apply to this organism.

Reactions:
L-Tyrosine => L-Tyrosyl-tRNA(Tyr). ATP + L-Tyrosine + tRNA(Tyr) <=> AMP + Diphosphate + L-Tyrosyl-tRNA(Tyr) (R02918, EC 6.1.1.1). Catalysed by tyrosyl-tRNA synthetase: B6F84_06760.
L-Alanine => L-Alanyl-tRNA. ATP + L-Alanine + tRNA(Ala) <=> AMP + Diphosphate + L-Alanyl-tRNA (R03038, EC 6.1.1.7). Catalysed by alanyl-tRNA synthetase: B6F84_08355, B6F84_10930.
L-Arginine => L-Arginyl-tRNA(Arg). ATP + L-Arginine + tRNA(Arg) <=> AMP + Diphosphate + L-Arginyl-tRNA(Arg) (R03646, EC 6.1.1.19). Catalysed by arginyl-tRNA synthetase: B6F84_11345.
L-Aspartate => L-Aspartyl-tRNA(Asn). ATP + L-Aspartate + tRNA(Asn) <=> AMP + Diphosphate + L-Aspartyl-tRNA(Asn) (R03647, EC 6.1.1.23). Catalysed by nondiscriminating aspartyl-tRNA synthetase: B6F84_08140.
L-Asparaginyl-tRNA(Asn) => L-Aspartyl-tRNA(Asn). L-Asparaginyl-tRNA(Asn) + L-Glutamate + Orthophosphate + ADP <=> L-Aspartyl-tRNA(Asn) + L-Glutamine + ATP + H2O (R04212, EC 6.3.5.6). Catalysed by aspartyl-tRNA(Asn)/glutamyl-tRNA(Gln) amidotransferase subunit A: B6F84_02435, B6F84_11480; aspartyl-tRNA(Asn)/glutamyl-tRNA(Gln) amidotransferase subunit B: B6F84_07230; aspartyl-tRNA(Asn)/glutamyl-tRNA(Gln) amidotransferase subunit C: B6F84_11485.
L-Cysteine => L-Cysteinyl-tRNA(Cys). ATP + L-Cysteine + tRNA(Cys) <=> AMP + Diphosphate + L-Cysteinyl-tRNA(Cys) (R03650, EC 6.1.1.16). Catalysed by cysteinyl-tRNA synthetase: B6F84_06130.
Glutaminyl-tRNA => L-Glutamyl-tRNA(Gln). Glutaminyl-tRNA + L-Glutamate + Orthophosphate + ADP <=> L-Glutamyl-tRNA(Gln) + L-Glutamine + ATP + H2O (R03905, EC 6.3.5.7). Catalysed by aspartyl-tRNA(Asn)/glutamyl-tRNA(Gln) amidotransferase subunit A: B6F84_02435, B6F84_11480; aspartyl-tRNA(Asn)/glutamyl-tRNA(Gln) amidotransferase subunit B: B6F84_07230; aspartyl-tRNA(Asn)/glutamyl-tRNA(Gln) amidotransferase subunit C: B6F84_11485; glutamyl-tRNA(Gln) amidotransferase subunit E: B6F84_11380; glutamyl-tRNA(Gln) amidotransferase subunit D: B6F84_11385.
Glycine => Glycyl-tRNA(Gly). ATP + Glycine + tRNA(Gly) <=> AMP + Diphosphate + Glycyl-tRNA(Gly) (R03654, EC 6.1.1.14). Catalysed by glycyl-tRNA synthetase: B6F84_06855.
L-Histidine => L-Histidyl-tRNA(His). ATP + L-Histidine + tRNA(His) <=> AMP + Diphosphate + L-Histidyl-tRNA(His) (R03655, EC 6.1.1.21). Catalysed by histidyl-tRNA synthetase: B6F84_07460.
L-Isoleucine => L-Isoleucyl-tRNA(Ile). ATP + L-Isoleucine + tRNA(Ile) <=> AMP + Diphosphate + L-Isoleucyl-tRNA(Ile) (R03656, EC 6.1.1.5). Catalysed by isoleucyl-tRNA synthetase: B6F84_07715.
L-Leucine => L-Leucyl-tRNA. ATP + L-Leucine + tRNA(Leu) <=> AMP + Diphosphate + L-Leucyl-tRNA (R03657, EC 6.1.1.4). Catalysed by leucyl-tRNA synthetase: B6F84_01405, B6F84_09850.
L-Lysine => L-Lysyl-tRNA. ATP + L-Lysine + tRNA(Lys) <=> AMP + Diphosphate + L-Lysyl-tRNA (R03658, EC 6.1.1.6). Catalysed by lysyl-tRNA synthetase, class II: B6F84_06805.
L-Methionine => L-Methionyl-tRNA. ATP + L-Methionine + tRNA(Met) <=> AMP + Diphosphate + L-Methionyl-tRNA (R03659, EC 6.1.1.10). Catalysed by methionyl-tRNA synthetase: B6F84_09985.
L-Phenylalanine => L-Phenylalanyl-tRNA(Phe). ATP + L-Phenylalanine + tRNA(Phe) <=> AMP + Diphosphate + L-Phenylalanyl-tRNA(Phe) (R03660, EC 6.1.1.20). Catalysed by phenylalanyl-tRNA synthetase alpha chain: B6F84_06610.
L-Proline => L-Prolyl-tRNA(Pro). ATP + L-Proline + tRNA(Pro) <=> AMP + Diphosphate + L-Prolyl-tRNA(Pro) (R03661, EC 6.1.1.15). Catalysed by prolyl-tRNA synthetase: B6F84_09945.
L-Serine => L-Seryl-tRNA(Ser). ATP + L-Serine + tRNA(Ser) <=> AMP + Diphosphate + L-Seryl-tRNA(Ser) (R03662, EC 6.1.1.11). Catalysed by seryl-tRNA synthetase: B6F84_09790.
L-Threonine => L-Threonyl-tRNA(Thr). ATP + L-Threonine + tRNA(Thr) <=> AMP + Diphosphate + L-Threonyl-tRNA(Thr) (R03663, EC 6.1.1.3). Catalysed by threonyl-tRNA synthetase: B6F84_11870.
L-Tryptophan => L-Tryptophanyl-tRNA(Trp). ATP + L-Tryptophan + tRNA(Trp) <=> AMP + Diphosphate + L-Tryptophanyl-tRNA(Trp) (R03664, EC 6.1.1.2). Catalysed by tryptophanyl-tRNA synthetase: B6F84_08720.
L-Valine => L-Valyl-tRNA(Val). ATP + L-Valine + tRNA(Val) <=> AMP + Diphosphate + L-Valyl-tRNA(Val) (R03665, EC 6.1.1.9). Catalysed by valyl-tRNA synthetase: B6F84_11185.
L-Aspartate => L-Aspartyl-tRNA(Asp). tRNA(Asp) + L-Aspartate + ATP <=> L-Aspartyl-tRNA(Asp) + Diphosphate + AMP (R05577, EC 6.1.1.23). Catalysed by nondiscriminating aspartyl-tRNA synthetase: B6F84_08140.
L-Glutamate => L-Glutamyl-tRNA(Glu). tRNA(Glu) + L-Glutamate + ATP <=> L-Glutamyl-tRNA(Glu) + Diphosphate + AMP (R05578, EC 6.1.1.17). Catalysed by glutamyl-tRNA synthetase: B6F84_06650.
L-Serine => L-Seryl-tRNA(Sec). ATP + L-Serine + tRNA(Sec) <=> AMP + Diphosphate + L-Seryl-tRNA(Sec) (R08218, EC 6.1.1.11). Catalysed by seryl-tRNA synthetase: B6F84_09790.

Other genes on the map:
B6F84_07355: tRNA-Ala [K14218]
B6F84_11785: tRNA-Ala [K14218]
B6F84_11800: tRNA-Ala [K14218]
B6F84_07410: tRNA-Arg [K14219]
B6F84_10025: tRNA-Arg [K14219]
B6F84_10250: tRNA-Arg [K14219]
B6F84_10940: tRNA-Arg [K14219]
B6F84_11350: tRNA-Arg [K14219]
B6F84_06665: tRNA-Asn [K14220]
B6F84_07105: tRNA-Asp [K14221]
B6F84_08160: tRNA-Gly [K14222]
B6F84_06830: tRNA-Gln [K14223]
B6F84_10995: tRNA-Gln [K14223]
B6F84_07895: tRNA-Gly [K14225]
B6F84_09200: tRNA-Gly [K14225]
B6F84_07940: tRNA-His [K14226]
B6F84_10255: tRNA-Ile [K14227]
B6F84_03400: tRNA-Leu [K14228]
B6F84_06340: tRNA-Leu [K14228]
B6F84_07555: tRNA-Leu [K14228]
B6F84_07570: tRNA-Leu [K14228]
B6F84_11615: tRNA-Leu [K14228]
B6F84_01550: tRNA-Lys [K14229]
B6F84_08315: tRNA-Lys [K14229]
B6F84_07945: tRNA-Met [K14230]
B6F84_08175: tRNA-Met [K14230]
B6F84_11030: tRNA-Met [K14230]
B6F84_07885: tRNA-Phe [K14231]
B6F84_06660: tRNA-Pro [K14232]
B6F84_10555: tRNA-Pro [K14232]
B6F84_11780: tRNA-Pro [K14232]
B6F84_06505: tRNA-Ser [K14233]
B6F84_07110: tRNA-Ser [K14233]
B6F84_07135: tRNA-Ser [K14233]
B6F84_07550: tRNA-Ser [K14233]
B6F84_07260: tRNA-Thr [K14234]
B6F84_11005: tRNA-Thr [K14234]
B6F84_11850: tRNA-Thr [K14234]
B6F84_07565: tRNA-Tyr [K14236]
B6F84_07525: tRNA-Val [K14237]
B6F84_08200: tRNA-Val [K14237]
B6F84_08240: tRNA-Val [K14237]

The pathway described above: Aminoacyl-tRNA biosynthesis - Acidianus manzaensis
KEGG pathway aman00970
Class: Genetic Information Processing > Translation
